A KEGG organism pathway
Organism: Haliotis cracherodii (black abalone) (Eukaryotes > Animals > other Protostomes > Mollusks)
Projected from a reference pathway through KEGG orthologs, so not all of it need apply to this organism.
Only part of this genome's gene assignments is listed here.

## Reactions
L-Cysteine => 3-Sulfino-L-alanine. L-Cysteine + Oxygen <=> 3-Sulfino-L-alanine (R00893, EC 1.13.11.20). Catalysed by cysteine dioxygenase: 139461203.
L-Cysteate => Taurine. L-Cysteate <=> Taurine + CO2 (R01682, EC 4.1.1.15). Catalysed by glutamate decarboxylase: 139463813.
Taurine => 5-L-Glutamyl-taurine. (5-L-Glutamyl)-peptide + Taurine <=> Peptide + 5-L-Glutamyl-taurine (R01687, EC 2.3.2.2). Catalysed by gamma-glutamyltranspeptidase / glutathione hydrolase: 139469456.
3-Sulfino-L-alanine => Hypotaurine. 3-Sulfino-L-alanine <=> Hypotaurine + CO2 (R02466, EC 4.1.1.15). Catalysed by glutamate decarboxylase: 139463813.
Cysteamine => Hypotaurine. Cysteamine + Oxygen <=> Hypotaurine (R02467, EC 1.13.11.19). Catalysed by cysteamine dioxygenase: 139452245.

Name of this pathway: Taurine and hypotaurine metabolism - Haliotis cracherodii (black abalone)
KEGG pathway hcra00430
Class: Metabolism > Metabolism of other amino acids
